Organism: Prolemur simus. Proteins placed by automatic annotation (unreviewed entries).

Member: deoxyhypusine monooxygenase (EC 1.14.99.29). Genes: DOHH (A0A8C9A469)
  [eIF5A protein]-deoxyhypusine + AH2 + O2 = [eIF5A protein]-hypusine + A + H2O [RHEA:14101]

Pathway: eIF5A hypusination (protein modification) in Prolemur simus.
